iron reduction and absorption

Organism: Zea mays Ky21
Source: MaizeGDB_E2P2_Ky21 E2P2 pathway table (computationally predicted pathway/genome database)

Reaction steps:
1. 2 siderophore-bound Fe(III) + NADH => 2 siderophore-bound Fe(II) + NAD+ + H+ (EC 1.16.1.7; FERRIC-CHELATE-REDUCTASE-RXN)
   enzyme: ferric-chelate reductase (NADH), encoded by Zm00031ab084770
2. a siderophore-bound Fe(II) + H+ => a siderophore + Fe2+ (RXN-14960; spontaneous)
3. 2 Fe2+ [out] => 2 Fe2+ [in] (TRANS-RXN-171; location: extracellular space to cytosol)
   no enzyme is linked to this step in the database

Genes (1): Zm00031ab084770

Identifier: PWY-5934
Synonyms: Fe(III)-reduction; Fe(II) transport; Fe(III)-chelation and Fe(II) transport; strategy I iron uptake
Pathway class: Iron Metabolism
Evidence in the reference record: experimental
References: PMID 10067892, 11389759, 12084823

Summary (from the reference record of this pathway):
Iron deficiency effects all aspects of plant development especially photosynthesis, respiration, and growth processes. Though abundant in soil iron is frequently in an insoluble form and consequently plants have evolved several tightly regulated strategies to absorb this vital micronutrient. Chelation of Fe3+ by secreted molecules from the plant roots is one such strategy [PMID 17449639]. Under low Fe conditions an iron chelate reductase is induced wich reduce the Fe3+ to Fe2+. This is then taken into the plant by Fe-regulated transporters in the roots, this mechanism is wide spread in non graminaceous plants.
